Organism: Musa acuminata
Source: MapMan bin assignment (PLAZA 5.0)

Cysteine desulfurase component NFS2 (2):
Ma11_g18290, Ma08_g25850

Component (1):
Ma04_g13150

Cysteine desulfurase activator component (2):
Ma03_g17790, Ma08_g29030

MapMan bin: Coenzyme metabolism > iron-sulfur cluster assembly machinery > plastidial SUF system > assembly phase > SUF-SE sulfur transfer complex
Identifier: 7.11.1.1.2
Parent bin: Coenzyme metabolism > iron-sulfur cluster assembly machinery > plastidial SUF system > assembly phase
Child terms with annotated genes: Coenzyme metabolism > iron-sulfur cluster assembly machinery > plastidial SUF system > assembly phase > SUF-SE sulfur transfer complex > cysteine desulfurase component NFS2 (2); Coenzyme metabolism > iron-sulfur cluster assembly machinery > plastidial SUF system > assembly phase > SUF-SE sulfur transfer complex > component SUF-E1 (1); Coenzyme metabolism > iron-sulfur cluster assembly machinery > plastidial SUF system > assembly phase > SUF-SE sulfur transfer complex > cysteine desulfurase activator component SUF-E2/3 (2)
